One subsystem of EMBL GEMs Cellvibrio japonicus Ueda107, a genome-scale metabolic model of Cellvibrio japonicus Ueda107: 5 reactions and 7 genes.
The model file names no subsystems; reactions are grouped by the subsystem or pathway that their identifiers have in BiGG, VMH, KEGG or MetaCyc, so a group may be only a fragment of its pathway.

1. Phosphoglycerate dehydrogenase, EC 1.1.1.95
   3-Phospho-D-glycerate + NAD+ -> 3-Phosphohydroxypyruvate + H+ + NADH  (cytosol)
   Genes: WP_012485915.1 or WP_012486720.1

2. Phosphoserine transaminase, EC 2.6.1.52
   3-Phosphohydroxypyruvate + L-Glutamate -> 2-Oxoglutarate + O-Phospho-L-serine  (cytosol)
   Genes: WP_012486719.1

3. Phosphoserine phosphatase (L-serine), EC 3.1.3.3
   H2O + O-Phospho-L-serine -> Phosphate + L-Serine  (cytosol)
   Genes: WP_012486144.1 or WP_041550886.1 or WP_041551560.1

4. Glycine hydroxymethyltransferase, reversible, EC 2.1.2.1
   L-Serine + 5,6,7,8-Tetrahydrofolate <-> Glycine + H2O + 5,10-Methylenetetrahydrofolate  (cytosol)
   Genes: WP_012488297.1

5. Glycine C-acetyltransferase, EC 2.3.1.37
   Acetyl-CoA + Glycine <-> L-2-Amino-3-oxobutanoate + CoA  (cytosol)

Subsystem: Glycine and Serine Metabolism